Polypeptide chain elongation in Litchfieldella anticariensis FP35 = DSM 16096

Class: Protein biosynthesis. Proteins placed by automatic annotation (unreviewed entries).

Other members. Genes: efp (L861_12080, S2KH75)
